Aromatic Acid Breakdown in Alkaliphilus metalliredigens QYMF
Subsystem of EMBL GEMs Alkaliphilus metalliredigens QYMF, a genome-scale metabolic model of Alkaliphilus metalliredigens QYMF. It holds 3 reactions and 2 genes.
The model file names no subsystems; reactions are grouped by the subsystem or pathway that their identifiers have in BiGG, VMH, KEGG or MetaCyc, so a group may be only a fragment of its pathway.

- H+ [periplasm] + 3 Hydroxyphenylacetic acid [periplasm] -> H+ [cytosol] + 3 Hydroxyphenylacetic acid [cytosol]. HPA permease, encoded by WP_012063238.1.
- H+ + NADH + O2 + 3 Hydroxyphenylacetic acid -> H2O + NAD+ + 3-4-Dihydroxyphenylacetate in the cytosol. HPA monooxygenase (EC 1.14.14.9), no gene assigned.
- Phenylacetic acid [extracellular space] <-> Phenylacetic acid [periplasm]. Phenylacetic acid transport via outer membrane porin, encoded by WP_012064684.1.

Genes: WP_012063238.1, WP_012064684.1